Urea degradation in Malassezia vespertilionis

Class: Nitrogen metabolism. Proteins placed by automatic annotation (unreviewed entries).

Sub-pathway: CO(2) and NH(3) from urea (urease route)
Step 1 of 1: urease (EC 3.5.1.5). Genes: MVES_003732 (A0A2N1J728)
  urea + 2 H2O + H(+) = hydrogencarbonate + 2 NH4(+) [RHEA:20557]
